A KEGG organism pathway
Organism: Aquicella lusitana (Prokaryotes > Bacteria > other Gammaproteobacteria > Aquicella)
Projected from a reference pathway through KEGG orthologs, so not all of it need apply to this organism.

Reaction sequence 1 (genes listed for only part of it)
Step 1: Chorismate <=> 4-Hydroxybenzoate. Reaction R01302. No gene is listed for this step.
Step 2: 4-Hydroxybenzoate + all-trans-Polyprenyl diphosphate => 4-Hydroxy-3-polyprenylbenzoate. all-trans-Polyprenyl diphosphate + 4-Hydroxybenzoate <=> 4-Hydroxy-3-polyprenylbenzoate + Diphosphate (R05000, EC 2.5.1.39). Catalysed by 4-hydroxybenzoate polyprenyltransferase: ubiA (AQULUS_17490).
Step 3: 4-Hydroxy-3-polyprenylbenzoate => 2-Polyprenylphenol. Reaction R04985. No gene is listed for this step.
Step 4: 2-Polyprenylphenol => 2-Polyprenyl-6-hydroxyphenol. 2-Polyprenylphenol + NADPH + H+ + Oxygen <=> 2-Polyprenyl-6-hydroxyphenol + NADP+ + H2O (R08768, EC 1.14.13.240). Catalysed by 2-polyprenylphenol 6-hydroxylase: ubiI (AQULUS_01850).
Step 5: 2-Polyprenyl-6-hydroxyphenol => 2-Polyprenyl-6-methoxyphenol. 2-Polyprenyl-6-hydroxyphenol + S-Adenosyl-L-methionine <=> 2-Polyprenyl-6-methoxyphenol + S-Adenosyl-L-homocysteine (R08769, EC 2.1.1.222). Catalysed by 2-polyprenyl-6-hydroxyphenyl methylase / 3-demethylubiquinone-9 3-methyltransferase: ubiG (AQULUS_09620).
Step 6: 2-Polyprenyl-6-methoxyphenol => 2-Methoxy-6-all-trans-polyprenyl-1,4-benzoquinol. 2-Polyprenyl-6-methoxyphenol + Oxygen <=> 2-Methoxy-6-all-trans-polyprenyl-1,4-benzoquinol + H2O (R12658, EC 1.14.13.-). Catalysed by 2-octaprenyl-6-methoxyphenol hydroxylase: ubiH (AQULUS_19290).
Step 7: 2-Methoxy-6-all-trans-polyprenyl-1,4-benzoquinol => 5-Methoxy-2-methyl-3-(all-trans-polyprenyl)benzene-1,4-diol. S-Adenosyl-L-methionine + 2-Methoxy-6-all-trans-polyprenyl-1,4-benzoquinol <=> S-Adenosyl-L-homocysteine + 5-Methoxy-2-methyl-3-(all-trans-polyprenyl)benzene-1,4-diol (R09737, EC 2.1.1.201). Catalysed by demethylmenaquinone methyltransferase / 2-methoxy-6-polyprenyl-1,4-benzoquinol methylase: ubiE_2 (AQULUS_19440).
Step 8: 5-Methoxy-2-methyl-3-(all-trans-polyprenyl)benzene-1,4-diol => 3-Demethylubiquinol. 5-Methoxy-2-methyl-3-(all-trans-polyprenyl)benzene-1,4-diol + Reduced acceptor + Oxygen <=> 3-Demethylubiquinol + Acceptor + H2O (R12067, EC 1.14.99.60). Catalysed by 3-demethoxyubiquinol 3-hydroxylase: coq7 (AQULUS_00170).
Step 9: 3-Demethylubiquinol => Ubiquinol. S-Adenosyl-L-methionine + 3-Demethylubiquinol <=> S-Adenosyl-L-homocysteine + Ubiquinol (R12657, EC 2.1.1.64). Catalysed by 2-polyprenyl-6-hydroxyphenyl methylase / 3-demethylubiquinone-9 3-methyltransferase: ubiG.

Further reactions
  1,4-Dihydroxy-2-naphthoyl-CoA => 1,4-Dihydroxy-2-naphthoate. 1,4-Dihydroxy-2-naphthoyl-CoA + H2O <=> 1,4-Dihydroxy-2-naphthoate + CoA (R07262, EC 3.1.2.28). Catalysed by 1,4-dihydroxy-2-naphthoyl-CoA hydrolase: AQULUS_03260.
  Demethylmenaquinol => Menaquinol. Demethylmenaquinol + S-Adenosyl-L-methionine <=> Menaquinol + S-Adenosyl-L-homocysteine (R09736, EC 2.1.1.163). Catalysed by demethylmenaquinone methyltransferase / 2-methoxy-6-polyprenyl-1,4-benzoquinol methylase: ubiE_2.
  Phylloquinone => Phylloquinol. Phylloquinone + NADH + H+ <=> Phylloquinol + NAD+ (R03816, EC 1.6.5.2). Catalysed by NAD(P)H dehydrogenase (quinone): ywrO (AQULUS_14180); NAD(P)H dehydrogenase (quinone): AQULUS_14920, pnpB (AQULUS_01630).
  Links 2-Polyprenyl-3-methyl-6-methoxy-1,4-benzoquinone and 2-Polyprenyl-3-methyl-5-hydroxy-6-methoxy-1,4-benzoquinone. 2-Polyprenyl-3-methyl-6-methoxy-1,4-benzoquinone + Reduced acceptor + Oxygen <=> 2-Polyprenyl-3-methyl-5-hydroxy-6-methoxy-1,4-benzoquinone + Acceptor + H2O (R08775, EC 1.14.13.-). Catalysed by 3-demethoxyubiquinol 3-hydroxylase: coq7.
  Menaquinone => Menaquinol. Menaquinone + H+ + NADH <=> Menaquinol + NAD+ (R02964, EC 1.6.5.2). Catalysed by NAD(P)H dehydrogenase (quinone): ywrO; NAD(P)H dehydrogenase (quinone): AQULUS_14920, pnpB.
  3-(4-Hydroxyphenyl)pyruvate => Homogentisate. 3-(4-Hydroxyphenyl)pyruvate + Oxygen <=> Homogentisate + CO2 (R02521, EC 1.13.11.27). Catalysed by 4-hydroxyphenylpyruvate dioxygenase: lly (AQULUS_22210).
  2-Polyprenyl-6-methoxyphenol + Oxygen <=> 2-Polyprenyl-6-methoxy-1,4-benzoquinone + H2O (R08773, EC 1.14.13.-). Catalysed by 2-octaprenyl-6-methoxyphenol hydroxylase: ubiH.
  2-Polyprenyl-6-methoxy-1,4-benzoquinone + S-Adenosyl-L-methionine <=> 2-Polyprenyl-3-methyl-6-methoxy-1,4-benzoquinone + S-Adenosyl-L-homocysteine (R08774). Catalysed by demethylmenaquinone methyltransferase / 2-methoxy-6-polyprenyl-1,4-benzoquinol methylase: ubiE_2.

The pathway described above: Ubiquinone and other terpenoid-quinone biosynthesis - Aquicella lusitana
KEGG pathway alg00130
Class: Metabolism > Metabolism of cofactors and vitamins
